Pathway: Ribosome - Dryobates pubescens (Downy woodpecker)
KEGG pathway dpub03010
Organism: Dryobates pubescens (Downy woodpecker) (Eukaryotes > Animals > Birds > other Telluraves)
Projected from a reference pathway through KEGG orthologs, so not all of it need apply to this organism.
Class: Genetic Information Processing > Translation

Genes:
  RPSA (104304256): 40S ribosomal protein SA [K02998]
  RPS2 (104297307): 40S ribosomal protein S2 [K02981]
  RPS3 (104302406): 40S ribosomal protein S3 isoform X1 [K02985]
  RPS3A (104298171): 40S ribosomal protein S3a [K02984]
  RPS4X (104303654): 40S ribosomal protein S4, X isoform [K02987]
  RPS6 (104305727): 40S ribosomal protein S6 [K02991]
  RPS7 (104301664): 40S ribosomal protein S7 [K02993]
  RPS8 (104301620): 40S ribosomal protein S8 [K02995]
  RPS10 (104305343): 40S ribosomal protein S10 [K02947]
  RPS11 (104308966): 40S ribosomal protein S11 [K02949]
  RPS12 (104308651): 40S ribosomal protein S12 [K02951]
  RPS13 (104304431): 40S ribosomal protein S13 [K02953]
  RPS14 (104310046): 40S ribosomal protein S14 [K02955]
  RPS15 (104299063): 40S ribosomal protein S15 [K02958]
  RPS15A (104298973): 40S ribosomal protein S15a [K02957]
  RPS16 (104309211): 40S ribosomal protein S16 [K02960]
  RPS17 (104298378): 40S ribosomal protein S17 [K02962]
  RPS20 (104303519): 40S ribosomal protein S20 [K02969]
  RPS21 (104308742): LOW QUALITY PROTEIN: 40S ribosomal protein S21 [K02971]
  RPS23 (104309379): 40S ribosomal protein S23 [K02973]
  RPS24 (104297652): 40S ribosomal protein S24 isoform X1 [K02974]
  RPS25 (104307266): 40S ribosomal protein S25 [K02975]
  RPS27A (104301649): ubiquitin-40S ribosomal protein S27a [K02977]
  RPS29 (104299366): 40S ribosomal protein S29 [K02980]
  MRPS2 (104306531): 28S ribosomal protein S2, mitochondrial [K02967]
  MRPS5 (104301100): 28S ribosomal protein S5, mitochondrial [K02988]
  MRPS6 (104306422): 28S ribosomal protein S6, mitochondrial [K02990]
  MRPS7 (104297931): 28S ribosomal protein S7, mitochondrial [K02992]
  MRPS9 (104310026): 28S ribosomal protein S9, mitochondrial [K02996]
  MRPS10 (104296750): 28S ribosomal protein S10, mitochondrial [K02946]
  MRPS11 (104303359): 28S ribosomal protein S11, mitochondrial [K02948]
  MRPS14 (104303453): 28S ribosomal protein S14, mitochondrial [K02954]
  MRPS15 (104307418): 28S ribosomal protein S15, mitochondrial [K02956]
  MRPS17 (104302744): 28S ribosomal protein S17, mitochondrial [K02961]
  MRPS18A (104299947): 28S ribosomal protein S18a, mitochondrial [K02963]
  MRPS22 (104304100): 28S ribosomal protein S22, mitochondrial [K17401]
  MRPS23 (104307777): 28S ribosomal protein S23, mitochondrial [K17402]
  MRPS24 (104308612): 28S ribosomal protein S24, mitochondrial [K17403]
  MRPS25 (104303435): 28S ribosomal protein S25, mitochondrial [K17404]
  MRPS26 (104306820): 28S ribosomal protein S26, mitochondrial [K17405]
  MRPS27 (104301362): 28S ribosomal protein S27, mitochondrial [K17406]
  MRPS30 (104309105): 28S ribosomal protein S30, mitochondrial [K17409]
  MRPS31 (104307592): 28S ribosomal protein S31, mitochondrial [K17410]
  MRPS33 (104302505): 28S ribosomal protein S33, mitochondrial [K17411]
  MRPS34 (104300287): 28S ribosomal protein S34, mitochondrial [K17412]
  MRPS35 (104304525): 28S ribosomal protein S35, mitochondrial [K17413]
  KGD4 (104306694): 28S ribosomal protein S36, mitochondrial [K17414]
  RPL3L (104297324): 60S ribosomal protein L3-like [K02925]
  RPL3 (104302089): 60S ribosomal protein L3 [K02925]
  RPL4 (104303322): 60S ribosomal protein L4 [K02930]
  RPL5 (104308663): 60S ribosomal protein L5 isoform X1 [K02932]
  RPL6 (104308423): 60S ribosomal protein L6 [K02934]
  RPL7 (104306623): 60S ribosomal protein L7 [K02937]
  RPL7A (104296474): 60S ribosomal protein L7a [K02936]
  104300190: LOW QUALITY PROTEIN: 60S ribosomal protein L7a-like [K02936]
  RPL8 (104303601): 60S ribosomal protein L8 [K02938]
  RPL9 (104296720): 60S ribosomal protein L9 [K02940]
  RPL10A (104305368): 60S ribosomal protein L10a [K02865]
  RPL11 (104307383): 60S ribosomal protein L11 [K02868]
  RPL12 (104296968): 60S ribosomal protein L12 [K02870]
  RPL13 (104303827): 60S ribosomal protein L13 [K02873]
  RPL14 (104298327): 60S ribosomal protein L14 [K02875]
  RPL15 (104299675): 60S ribosomal protein L15 [K02877]
  RPL17 (104296849): 60S ribosomal protein L17 [K02880]
  RPL18A (104305208): 60S ribosomal protein L18a [K02882]
  RPL21 (104306112): 60S ribosomal protein L21 [K02889]
  RPL22L1 (104301912): 60S ribosomal protein L22-like 1 [K02891]
  RPL22 (104309937): 60S ribosomal protein L22 [K02891]
  RPL23 (104303108): 60S ribosomal protein L23 [K02894]
  RPL23A (104302770): 60S ribosomal protein L23a [K02893]
  RPL24 (104297109): 60S ribosomal protein L24 [K02896]
  RSL24D1 (104309857): probable ribosome biogenesis protein RLP24 [K02896]
  RPL26L1 (104303944): 60S ribosomal protein L26-like 1 [K02898]
  RPL27 (104300560): 60S ribosomal protein L27 [K02901]
  RPL27A (104304388): 60S ribosomal protein L27a [K02900]
  RPL29 (104305432): 60S ribosomal protein L29 [K02905]
  RPL30 (104302423): 60S ribosomal protein L30 [K02908]
  RPL31 (104310020): 60S ribosomal protein L31 [K02910]
  RPL32 (104303430): 60S ribosomal protein L32 [K02912]
  RPL34 (104301796): 60S ribosomal protein L34 [K02915]
  RPL35 (104306560): 60S ribosomal protein L35 [K02918]
  RPL35A (104302947): 60S ribosomal protein L35a [K02917]
  RPL37 (104299685): 60S ribosomal protein L37 [K02922]
  RPL37A (104309756): 60S ribosomal protein L37a [K02921]
  RPL38 (104297940): 60S ribosomal protein L38 [K02923]
  RPL36A (104306383): 60S ribosomal protein L36a [K02929]
  RPLP0 (104308442): LOW QUALITY PROTEIN: 60S acidic ribosomal protein P0 [K02941]
  RPLP1 (104300944): 60S acidic ribosomal protein P1 isoform X1 [K02942]
  RPLP2 (104299841): 60S acidic ribosomal protein P2 [K02943]
  MRPL1 (104296187): 39S ribosomal protein L1, mitochondrial [K02863]
  MRPL2 (104300906): 39S ribosomal protein L2, mitochondrial [K02886]
  MRPL3 (104302611): 39S ribosomal protein L3, mitochondrial [K02906]
  OSBPL7 (104308607): 39S ribosomal protein L10, mitochondrial [K02864]
  MRPL13 (104305001): 39S ribosomal protein L13, mitochondrial [K02871]
  MRPL14 (104299946): 39S ribosomal protein L14, mitochondrial [K02874]
  MRPL15 (104303077): 39S ribosomal protein L15, mitochondrial [K02876]
  MRPL16 (104305252): LOW QUALITY PROTEIN: 39S ribosomal protein L16, mitochondrial [K02878]
  MRPL17 (104298236): 39S ribosomal protein L17, mitochondrial [K02879]
  MRPL18 (104307716): 39S ribosomal protein L18, mitochondrial [K02881]
  MRPL19 (104304578): 39S ribosomal protein L19, mitochondrial [K02884]
  MRPL20 (104305949): 39S ribosomal protein L20, mitochondrial [K02887]
  MRPL21 (104297516): 39S ribosomal protein L21, mitochondrial [K02888]
  MRPL22 (104303903): 39S ribosomal protein L22, mitochondrial [K02890]
  MRPL23 (104303174): 39S ribosomal protein L23, mitochondrial [K02892]
  MRPL27 (104310111): 39S ribosomal protein L27, mitochondrial [K02899]
  MRPL28 (104306932): 39S ribosomal protein L28, mitochondrial [K02902]
  MRPL30 (104308893): 39S ribosomal protein L30, mitochondrial [K02907]
  MRPL32 (104304040): 39S ribosomal protein L32, mitochondrial [K02911]
  MRPL33 (104303719): 39S ribosomal protein L33, mitochondrial [K02913]
  MRPL34 (104300754): 39S ribosomal protein L34, mitochondrial [K02914]
  MRPL35 (104304805): 39S ribosomal protein L35, mitochondrial [K02916]
  MRPL37 (104307008): 39S ribosomal protein L37, mitochondrial [K17418]
  MRPL38 (104297915): 39S ribosomal protein L38, mitochondrial [K17419]
  MRPL39 (104304899): 39S ribosomal protein L39, mitochondrial [K17420]
  MRPL40 (104309649): 39S ribosomal protein L40, mitochondrial [K17421]
  MRPL41 (104296957): 39S ribosomal protein L41, mitochondrial [K17422]
  MRPL42 (104305165): 39S ribosomal protein L42, mitochondrial [K17423]
  MRPL43 (104307166): 39S ribosomal protein L43, mitochondrial [K17424]
  MRPL44 (104296493): 39S ribosomal protein L44, mitochondrial [K17425; EC 3.1.26.-]
  MRPL45 (104302295): 39S ribosomal protein L45, mitochondrial [K17426]
  MRPL46 (104303302): 39S ribosomal protein L46, mitochondrial [K17427]
  MRPL47 (104302992): 39S ribosomal protein L47, mitochondrial [K17428]
  MRPL48 (104302420): 39S ribosomal protein L48, mitochondrial [K17429]
  MRPL50 (104304808): 39S ribosomal protein L50, mitochondrial [K17431]
  MRPL51 (104299494): 39S ribosomal protein L51, mitochondrial [K17432]
  MRPL53 (104304960): 39S ribosomal protein L53, mitochondrial [K17434]
  MRPL54 (104308583): 39S ribosomal protein L54, mitochondrial [K17435]
  MRPL55 (104298115): 39S ribosomal protein L55, mitochondrial [K17436]
